FAD biosynthesis in Xenorhabdus khoisanae

Class: Cofactor biosynthesis. Proteins placed by automatic annotation (unreviewed entries).

Sub-pathway: FAD from FMN
Step 1 of 1: FAD synthase (EC 2.7.7.2); riboflavin kinase (EC 2.7.1.26). Genes: AB204_00720 (A0A0J5FXY4)
  FMN + ATP + H(+) = FAD + diphosphate [RHEA:17237]
  riboflavin + ATP = FMN + ADP + H(+) [RHEA:14357]
